MapMan bin: Coenzyme metabolism > tetrahydrofolate synthesis
Species: Cyanidioschyzon merolae
Database: MapMan bin assignment (Mercator4 X4, Ensembl Plants 39)
Identifier: 7.5
Parent bin: Coenzyme metabolism
Child terms with annotated genes: Coenzyme metabolism > tetrahydrofolate synthesis > p-aminobenzoate synthesis (1); Coenzyme metabolism > tetrahydrofolate synthesis > pterin synthesis (2); Coenzyme metabolism > tetrahydrofolate synthesis > bifunctional dihydropterin diphosphokinase and dihydropteroate synthase (1); Coenzyme metabolism > tetrahydrofolate synthesis > dihydrofolate reductase (1); Coenzyme metabolism > tetrahydrofolate synthesis > tetrahydrofolate (THF) interconversions (5)

Coenzyme metabolism > tetrahydrofolate synthesis > p-aminobenzoate synthesis (1):
- CYME_CMO324C (4-amino-4-deoxychorismate synthase)

Coenzyme metabolism > tetrahydrofolate synthesis > pterin synthesis (2):
- CYME_CMF158C (dihydroneopterin aldolase)
- CYME_CMF055C (GTP cyclohydrolase I)

Coenzyme metabolism > tetrahydrofolate synthesis > bifunctional dihydropterin diphosphokinase and dihydropteroate synthase (1):
CYME_CMQ278C

Coenzyme metabolism > tetrahydrofolate synthesis > dihydrofolate reductase (1):
CYME_CMS462C

Coenzyme metabolism > tetrahydrofolate synthesis > tetrahydrofolate (THF) interconversions (5):
- CYME_CMH212C (probable 5-formyltetrahydrofolate cyclo-ligase)
- CYME_CMJ099C (formate--tetrahydrofolate ligase)
- CYME_CMM112C (similar to 5-formyltetrahydrofolate cyclo-ligase)
- CYME_CMR167C (methylenetetrahydrofolate dehydrogenase / methenyltetrahydrofolate cyclohydrolase)
- CYME_CMT610C (methylenetetrahydrofolate reductase)
